# Virion - Lassa virus and SFTS virus - Grus americana (Whooping crane)
KEGG pathway game03273
Organism: Grus americana (Whooping crane) (Eukaryotes > Animals > Birds > other Neoaves)
The steps and any description are KEGG's general ones. This genome's genes are matched to them by orthology.
Only part of this genome's gene assignments is listed here.
Class: Genetic Information Processing > Information processing in viruses

## Genes
DAG1 (129211341): dystroglycan 1 [K06265]
TFRC (129209920): transferrin receptor [K06503]
LAMP1 (129195608): lysosomal-associated membrane protein 1/2 [K06528]
LAMP2 (129211738): lysosomal-associated membrane protein 1/2 [K06528]
129198520: C-type lectin domain family 4 member L/M [K06563]
MYH9 (129201898): myosin heavy chain 9/10/11/14 [K10352]
MYH11 (129213114): myosin heavy chain 9/10/11/14 [K10352]
MYH10 (129214838): myosin heavy chain 9/10/11/14 [K10352]
PCDH20 (129203308): protocadherin delta 1 [K16498]
PCDH7 (129206051): protocadherin delta 1 [K16498]
PCDH9 (129210575): protocadherin delta 1 [K16498]
PCDH11X (129211876): protocadherin delta 1 [K16498]
PCDH1 (129212837): protocadherin delta 1 [K16498]
